# Protein homeostasis > proteolysis > metallopeptidase activities > carboxypeptidase activities > M28-class carboxypeptidase

Organism: Vaccinium macrocarpon
Source: MapMan bin assignment (PLAZA 5.0)

Genes assigned to this bin (5):
vmacro07527, vmacro06256, vmacro04870, vmacro16110, vmacro07520

Identifier: 19.4.5.7.3
Parent bin: Protein homeostasis > proteolysis > metallopeptidase activities > carboxypeptidase activities
